Carbohydrate metabolism > sucrose metabolism > degradation > invertase activities > alkaline sucrose-specific invertase (CIN)
Capsicum annuum, MapMan bin assignment (PLAZA 5.0)

Identifier: 3.1.4.1.3
Parent bin: Carbohydrate metabolism > sucrose metabolism > degradation > invertase activities

Genes assigned to this bin (6):
- CAN.G1076.42
- CAN.G308.69
- CAN.G311.29
- CAN.G588.22
- CAN.G644.12
- CAN.G534.4
